Pathway: Lipoic acid metabolism - Desulfurella acetivorans
KEGG pathway dav00785
Organism: Desulfurella acetivorans (Prokaryotes > Bacteria > Campylobacterota > Desulfurella)
Projected from a reference pathway through KEGG orthologs, so not all of it need apply to this organism.
Class: Metabolism > Metabolism of cofactors and vitamins

Lipoic acid biosynthesis, plants and bacteria, octanoyl-ACP => dihydrolipoyl-E2/H (module M00881, complete in this genome)
1. Octanoyl-[acp] => [Lipoyl-carrier protein E2]-N6-octanoyl-L-lysine. Octanoyl-[acp] + Lipoyl-carrier protein E2 <=> [Lipoyl-carrier protein E2]-N6-octanoyl-L-lysine + Acyl-carrier protein (R12427, EC 2.3.1.181). Catalysed by lipoyl(octanoyl) transferase: DESACE_06310.
2. [Lipoyl-carrier protein E2]-N6-octanoyl-L-lysine => Enzyme N6-(dihydrolipoyl)lysine. [Lipoyl-carrier protein E2]-N6-octanoyl-L-lysine + [Fe-S] cluster scaffold protein carrying a [4Fe-4S]2+ cluster + 2 S-Adenosyl-L-methionine + 2 Reduced [2Fe-2S] ferredoxin + 8 H+ <=> Enzyme N6-(dihydrolipoyl)lysine + [Fe-S] cluster scaffold protein + 2 Hydrogen sulfide + 4 Fe2+ + 2 L-Methionine + 2 5'-Deoxyadenosine + 2 Oxidized [2Fe-2S] ferredoxin (R12423, EC 2.8.1.8). Catalysed by lipoyl synthase: DESACE_06305.
3. From the substrate of step 1: Octanoyl-[acp] => [Glycine cleavage system H]-N6-octanoyl-L-lysine. Octanoyl-[acp] + Glycine cleavage system H <=> [Glycine cleavage system H]-N6-octanoyl-L-lysine + Acyl-carrier protein (R12428, EC 2.3.1.181). Catalysed by lipoyl(octanoyl) transferase: DESACE_06310.
4. [Glycine cleavage system H]-N6-octanoyl-L-lysine => Dihydrolipoylprotein. [Glycine cleavage system H]-N6-octanoyl-L-lysine + [Fe-S] cluster scaffold protein carrying a [4Fe-4S]2+ cluster + 2 S-Adenosyl-L-methionine + 2 Reduced [2Fe-2S] ferredoxin + 8 H+ <=> Dihydrolipoylprotein + [Fe-S] cluster scaffold protein + 2 Hydrogen sulfide + 4 Fe2+ + 2 L-Methionine + 2 5'-Deoxyadenosine + 2 Oxidized [2Fe-2S] ferredoxin (R12424, EC 2.8.1.8). Catalysed by lipoyl synthase: DESACE_06305.

Further reactions
  [Dihydrolipoyllysine-residue acetyltransferase] S-acetyldihydrolipoyllysine => Acetyl-CoA + Enzyme N6-(dihydrolipoyl)lysine. Acetyl-CoA + Enzyme N6-(dihydrolipoyl)lysine <=> CoA + [Dihydrolipoyllysine-residue acetyltransferase] S-acetyldihydrolipoyllysine (R02569, EC 2.3.1.12). Catalysed by pyruvate dehydrogenase E2 component (dihydrolipoyllysine-residue acetyltransferase): DESACE_06320.

Modules complete in this genome
  Pyruvate oxidation, pyruvate => acetyl-CoA (M00307)
  Lipoic acid biosynthesis, plants and bacteria, octanoyl-ACP => dihydrolipoyl-E2/H (M00881)
